Organism: Morus notabilis
Source: PlantRegMap
Method: promoter scan with the factor's binding motif, no further support

Genes with the motif in their promoter (96):
L484_002366, L484_021664, L484_020200, L484_025750, L484_007652, L484_007304, L484_010115, L484_005197, Chalcone, L484_016267, L484_003633, L484_008773, L484_006328, L484_002076, L484_004699, L484_018701, L484_014188, L484_024020, L484_016720, L484_019094, L484_017254, L484_020939, L484_022260, L484_021571, L484_001124,
L484_021144, L484_023055, L484_018601, L484_007278, L484_003094, L484_017733, L484_012921, L484_027545, L484_007031, L484_007994, L484_004341, L484_008097, L484_023637, L484_023796, L484_024352, L484_014209, L484_000638, L484_010312, L484_015811, L484_021434, L484_015263, L484_017991, L484_027968, L484_024073, L484_019874,
L484_017470, L484_020860, L484_027858, L484_018884, L484_015857, L484_005792, L484_022451, L484_000213, L484_010382, L484_011610, L484_010773, L484_016904, L484_019426, L484_010625, L484_016261, L484_026584, L484_001230, L484_021994, L484_007008, L484_010879, L484_000205, L484_017213, L484_023011, L484_016486, L484_027103,
Ethylene-responsive, L484_014164, L484_022037, hypothetical, L484_008962, L484_017939, L484_026111, L484_002381, L484_007987, L484_006512, L484_000100, L484_020413, L484_017609, L484_015337, L484_012381, L484_017264, L484_002519, L484_010694, L484_001457, L484_012826, L484_022187

Regulon: L484_000185 targets
